One subsystem of Oribacterium_sp._NK2B42_[OrispNK2B42_FD]-draft (thh32/MiMiC2), a genome-scale metabolic model of Oribacterium sp. NK2B42: 7 reactions and 2 genes.

1. L-Cysteine hydrogen-sulfide-lyase (deaminating; pyruvate-forming), EC 4.4.1.13, 4.4.1.6, 4.4.1.8
   H2O + L-Cysteine -> H+ + NH3 + Pyruvate + H2S  (cytosol)
   Genes: scaffold00001_197094_198368 or scaffold00033_35586_34327
   KEGG R00782; MetaNetX MNXR96994

2. L-Cystine L-Cysteine-lyase (deaminating), EC 4.4.1.13, 4.4.1.6, 4.4.1.8
   H2O + L-Cystine <-> NH3 + Pyruvate + Thiocysteine  (cytosol)
   Genes: scaffold00001_197094_198368 or scaffold00033_35586_34327
   KEGG R02408; MetaNetX MNXR96943

3. Cystathionine L-homocysteine-lyase (deaminating), EC 4.4.1.13, 4.4.1.6, 4.4.1.8
   H2O + Cystathionine -> NH3 + Pyruvate + Homocysteine  (cytosol)
   Genes: scaffold00001_197094_198368 or scaffold00033_35586_34327

4. Selenocystathionine L-homocysteine-lyase (deaminating), EC 4.4.1.13, 4.4.1.6, 4.4.1.8
   H2O + Selenocystathionine -> NH3 + Pyruvate + Selenohomocysteine  (cytosol)
   Genes: scaffold00001_197094_198368 or scaffold00033_35586_34327
   KEGG R04941; MetaNetX MNXR104316

5. S-Alkyl-L-cysteine alkylthiol-lyase (deaminating), EC 4.4.1.13, 4.4.1.6, 4.4.1.8
   H2O + H+ + S-Alkyl-L-cysteine -> NH3 + Pyruvate + Alkyl thiol  (cytosol)
   Genes: scaffold00001_197094_198368 or scaffold00033_35586_34327
   KEGG R02953; MetaNetX MNXR107849

6. RS-CH2-CH(NH3+)COO- thiol-lyase (deaminating), EC 4.4.1.13, 4.4.1.6, 4.4.1.8
   H2O + H+ + S-Aryl-L-cysteine -> NH3 + Pyruvate + RSH  (cytosol)
   Genes: scaffold00001_197094_198368 or scaffold00033_35586_34327
   KEGG R03528; MetaNetX MNXR108231

7. L-cystathionine L-homocysteine-lyase (deaminating; pyruvate-forming), EC 4.4.1.13, 4.4.1.6, 4.4.1.8
   H2O + (2R)-2-azaniumyl-4-{[(2R)-2-azaniumyl-2-carboxylatoethyl]sulfanyl}butanoate -> NH3 + Pyruvate + Homocysteine  (cytosol)
   Genes: scaffold00001_197094_198368 or scaffold00033_35586_34327

Subsystem: glucosinolate biosynthesis from trihomomethionine